A KEGG organism pathway
Organism: Saccharolobus islandicus REY15A (Prokaryotes > Archaea > Thermoproteota > Saccharolobus)
Genes are placed on KEGG's reference pathway by orthology. The organism may not use every step.

Interactions and regulation (reference wiring, genes placed by orthology):
SiRe_1418 [MMAB]/SiRe_1623 [MMAB] activates Cob(II)alamin by binding.
Cobamide coenzyme binds SiRe_0074 [MMAA].

Genes:
SiRe_1418: ATP/cobalamin adenosyltransferase [K00798; EC 2.5.1.17]
SiRe_1623: ATP-cobalamin adenosyltransferase [K00798; EC 2.5.1.17]
SiRe_0074: LAO/AO transport system ATPase [K07588; EC 3.6.5.-]

Name of this pathway: Cobalamin transport and metabolism - Saccharolobus islandicus REY15A
KEGG pathway sir04980
Class: Organismal Systems > Digestive system
